One subsystem of EMBL GEMs Saccharomonospora marina XMU15, a genome-scale metabolic model of Saccharomonospora marina XMU15: 4 reactions and 1 gene.
The model file names no subsystems; reactions are grouped by the subsystem or pathway that their identifiers have in BiGG, VMH, KEGG or MetaCyc, so a group may be only a fragment of its pathway.

1. DCPDPS
   Farnesyl diphosphate + 7 Isopentenyl diphosphate -> 7 Diphosphate + (E,E,E,E,E,E,E,Z,Z) Decaprenyl diphosphate  (cytosol)

2. UDPDPS2
   Isopentenyl diphosphate + (E,E,E,E,E,E,E,Z,Z) Decaprenyl diphosphate -> Diphosphate + Undecaprenyl diphosphate  (cytosol)
   Genes: WP_009153490.1

3. Decaprenyl synthase, EC 2.5.1.91
   Farnesyl diphosphate + 7 Isopentenyl diphosphate -> 7 Diphosphate + All trans Decaprenyl diphosphate  (cytosol)

4. Undecaprenyl-diphosphate synthase
   Isopentenyl diphosphate + All trans Decaprenyl diphosphate -> Diphosphate + Undecaprenyl diphosphate  (cytosol)
   Genes: WP_009153490.1

Subsystem: Polyprenyl Metabolism